Organism: Aquilegia oxysepala
Source: MapMan bin assignment (PLAZA 5.0)

Prolyl hydroxylase (9):
Aqoxy2G03958, Aqoxy3G00835, Aqoxy3G03204, Aqoxy5G00587, Aqoxy5G01106, Aqoxy6G01969, Aqoxy6G01997, Aqoxy6G02740, Aqoxy7G00316

MapMan bin: Protein modification > hydroxylation
Identifier: 18.9
Parent bin: Protein modification
Child terms with annotated genes: Protein modification > hydroxylation > prolyl hydroxylase (9)
